Organism: Mizuhopecten yessoensis. Proteins placed by automatic annotation (unreviewed entries).

Sub-pathway: UDP-alpha-D-glucuronate from UDP-alpha-D-glucose
Step 1 of 1: UDP-glucose 6-dehydrogenase (EC 1.1.1.22). Genes: KP79_PYT13220 (A0A210Q656)
  UDP-alpha-D-glucose + 2 NAD(+) + H2O = UDP-alpha-D-glucuronate + 2 NADH + 3 H(+) [RHEA:23596]

Pathway: UDP-alpha-D-glucuronate biosynthesis (nucleotide-sugar biosynthesis) in Mizuhopecten yessoensis.
